MapMan bin: Cytoskeleton organisation > microtubular network > microtubule Tubulin heterodimer formation > gamma-Tubulin Ring Complex (gamma-TuRC) > component GCP4
Species: Medicago truncatula
Database: MapMan bin assignment (PLAZA 5.0)
Identifier: 20.1.2.1.4
Parent bin: Cytoskeleton organisation > microtubular network > microtubule Tubulin heterodimer formation > gamma-Tubulin Ring Complex (gamma-TuRC)

Genes assigned to this bin (1):
- Medtr1g088410
